A KEGG organism pathway
Organism: Chryseobacterium gallinarum (Prokaryotes > Bacteria > Bacteroidota > Chryseobacterium)
The steps and any description are KEGG's general ones. This genome's genes are matched to them by orthology.

## Reaction sequence 1
Step 1: Phosphoenolpyruvate + CO2 => Oxaloacetate. Orthophosphate + Oxaloacetate <=> H2O + Phosphoenolpyruvate + CO2 (R00345, EC 4.1.1.31). Catalysed by phosphoenolpyruvate carboxylase: OK18_15490.
Step 2: Oxaloacetate => (S)-Malate. (S)-Malate + NAD+ <=> Oxaloacetate + NADH + H+ (R00342, EC 1.1.1.37). Catalysed by malate dehydrogenase: OK18_02195.

## Reaction sequence 2 (genes listed for only part of it)
Step 1: CO2 + D-Ribulose 1,5-bisphosphate => 3-Phospho-D-glycerate. Reaction R00024. No gene is listed for this step.
Step 2: 3-Phospho-D-glycerate => 3-Phospho-D-glyceroyl phosphate. ATP + 3-Phospho-D-glycerate <=> ADP + 3-Phospho-D-glyceroyl phosphate (R01512, EC 2.7.2.3). Catalysed by phosphoglycerate kinase: pgk (OK18_07645).
Step 3: 3-Phospho-D-glyceroyl phosphate => D-Glyceraldehyde 3-phosphate. D-Glyceraldehyde 3-phosphate + Orthophosphate + NAD+ <=> 3-Phospho-D-glyceroyl phosphate + NADH + H+ (R01061, EC 1.2.1.12). Catalysed by glyceraldehyde 3-phosphate dehydrogenase (phosphorylating): OK18_03835.
Step 4: D-Glyceraldehyde 3-phosphate <=> Glycerone phosphate (R01015, EC 5.3.1.1). Catalysed by triosephosphate isomerase (TIM): OK18_13910.
Step 5: D-Glyceraldehyde 3-phosphate + Glycerone phosphate => D-Fructose 1,6-bisphosphate. D-Fructose 1,6-bisphosphate <=> Glycerone phosphate + D-Glyceraldehyde 3-phosphate (R01068, EC 4.1.2.13). Catalysed by fructose-bisphosphate aldolase, class II: OK18_08015.
Step 6: D-Fructose 1,6-bisphosphate => D-Fructose 6-phosphate. D-Fructose 1,6-bisphosphate + H2O <=> D-Fructose 6-phosphate + Orthophosphate (R00762, EC 3.1.3.11). Catalysed by fructose-1,6-bisphosphatase I: OK18_01565.
Step 7: D-Fructose 6-phosphate + D-Glyceraldehyde 3-phosphate <=> D-Erythrose 4-phosphate + D-Xylulose 5-phosphate (R01067, EC 2.2.1.1). Catalysed by transketolase: OK18_12310, OK18_12320.
Step 8: D-Erythrose 4-phosphate + Glycerone phosphate => Sedoheptulose 1,7-bisphosphate. Sedoheptulose 1,7-bisphosphate <=> Glycerone phosphate + D-Erythrose 4-phosphate (R01829, EC 4.1.2.13). Catalysed by fructose-bisphosphate aldolase, class II: OK18_08015.
Step 9: From the product of step 7: D-Erythrose 4-phosphate + D-Fructose 6-phosphate => Sedoheptulose 7-phosphate + D-Glyceraldehyde 3-phosphate. Sedoheptulose 7-phosphate + D-Glyceraldehyde 3-phosphate <=> D-Erythrose 4-phosphate + D-Fructose 6-phosphate (R08575, EC 2.2.1.2). Catalysed by transaldolase: OK18_19370.
Step 10: From the product of step 8: Sedoheptulose 1,7-bisphosphate => Sedoheptulose 7-phosphate. Reaction R01845. No gene is listed for this step.
Step 11: Sedoheptulose 7-phosphate + D-Glyceraldehyde 3-phosphate <=> D-Ribose 5-phosphate + D-Xylulose 5-phosphate (R01641, EC 2.2.1.1). Catalysed by transketolase: OK18_12310, OK18_12320.
Step 12: D-Ribose 5-phosphate <=> D-Ribulose 5-phosphate (R01056, EC 5.3.1.6). Catalysed by ribose 5-phosphate isomerase B: OK18_07640.
Step 13: From the product of step 11: D-Xylulose 5-phosphate => D-Ribulose 5-phosphate. D-Ribulose 5-phosphate <=> D-Xylulose 5-phosphate (R01529, EC 5.1.3.1). Catalysed by ribulose-phosphate 3-epimerase: OK18_16550.
Step 14: D-Ribulose 5-phosphate => D-Ribulose 1,5-bisphosphate. Reaction R01523. No gene is listed for this step.

## Further reactions
- Oxaloacetate => Phosphoenolpyruvate. ATP + Oxaloacetate <=> ADP + Phosphoenolpyruvate + CO2 (R00341, EC 4.1.1.49). Catalysed by phosphoenolpyruvate carboxykinase (ATP): OK18_09675.
- (S)-Malate <=> Pyruvate + CO2. (S)-Malate + NADP+ <=> Pyruvate + CO2 + NADPH + H+ (R00216, EC 1.1.1.40). Catalysed by malate dehydrogenase (oxaloacetate-decarboxylating)(NADP+): OK18_10530.

Name of this pathway: Carbon fixation in photosynthetic organisms - Chryseobacterium gallinarum
KEGG pathway cgn00710
Class: Metabolism > Energy metabolism

## Modules complete in this genome
- CAM (Crassulacean acid metabolism), dark (M00168)
